Carbon fixation pathways in prokaryotes - Oculina patagonica
KEGG pathway opg00720
Organism: Oculina patagonica
The steps and any description are KEGG's general ones. This genome's genes are matched to them by orthology.
Only part of this genome's gene assignments is listed here.
Class: Metabolism > Energy metabolism

[Reactions]
- (R)-Methylmalonyl-CoA <=> Succinyl-CoA (R00833, EC 5.4.99.2). Catalysed by methylmalonyl-CoA mutase: LOC144659425 (144659425).
- Fumarate <=> (S)-Malate. (S)-Malate <=> Fumarate + H2O (R01082, EC 4.2.1.2). Catalysed by fumarate hydratase, class II: LOC144634253 (144634253).
- Pyruvate => Oxaloacetate. ATP + Pyruvate + HCO3- <=> ADP + Orthophosphate + Oxaloacetate (R00344, EC 6.4.1.1). Catalysed by pyruvate carboxylase: LOC144634915 (144634915), LOC144634916 (144634916).
- Isocitrate => cis-Aconitate. Isocitrate <=> cis-Aconitate + H2O (R01900, EC 4.2.1.3). Catalysed by aconitate hydratase: LOC144632401 (144632401), LOC144641216 (144641216).
- cis-Aconitate => Citrate. Citrate <=> cis-Aconitate + H2O (R01325, EC 4.2.1.3). Catalysed by aconitate hydratase: LOC144632401, LOC144641216.
- Citrate => Acetyl-CoA. ATP + Citrate + CoA <=> ADP + Orthophosphate + Acetyl-CoA + Oxaloacetate (R00352, EC 2.3.3.8). Catalysed by ATP citrate (pro-S)-lyase: LOC144660147 (144660147).
- Acetate => Acetyl-CoA. ATP + Acetate + CoA <=> AMP + Diphosphate + Acetyl-CoA (R00235, EC 6.2.1.1). Catalysed by acetyl-CoA synthetase: LOC144634926 (144634926), LOC144646675 (144646675).
